Membrane Lipid Metabolism in Siccibacter turicensis LMG 23730
Subsystem of EMBL GEMs Siccibacter turicensis LMG 23730, a genome-scale metabolic model of Siccibacter turicensis LMG 23730. It holds 64 reactions and 33 genes.
The model file names no subsystems; reactions are grouped by the subsystem or pathway that their identifiers have in BiGG, VMH, KEGG or MetaCyc, so a group may be only a fragment of its pathway.

- Butanoyl-CoA + FAD ⇌ Crotonoyl-CoA + FADH2 in the cytosol. Acyl-CoA dehydrogenase (butanoyl-CoA) (EC 1.3.99.3), encoded by WP_024548311.1 or WP_024548422.1.
- (S)-3-Hydroxybutanoyl-CoA ⇌ Crotonoyl-CoA + H2O in the cytosol. 3-hydroxyacyl-CoA dehydratase (3-hydroxybutanoyl-CoA) (EC 4.2.1.55), encoded by ACVBTP_RS12810 [WP_024547551_1] or WP_024547960.1 or WP_024549042.1.
- FAD + Hexanoyl-CoA (n-C6:0CoA) ⇌ FADH2 + Trans-Hex-2-enoyl-CoA in the cytosol. Acyl-CoA dehydrogenase (hexanoyl-CoA) (EC 1.3.99.3), encoded by WP_024548311.1 or WP_024548422.1.
- (S)-3-Hydroxyhexanoyl-CoA ⇌ H2O + Trans-Hex-2-enoyl-CoA in the cytosol. 3-hydroxyacyl-CoA dehydratase (3-hydroxyhexanoyl-CoA) (EC 4.2.1.74), encoded by ACVBTP_RS12810 [WP_024547551_1] or WP_024547960.1 or WP_024549042.1.
- FAD + Octanoyl-CoA (n-C8:0CoA) ⇌ FADH2 + Trans-Oct-2-enoyl-CoA in the cytosol. Acyl-CoA dehydrogenase (octanoyl-CoA) (EC 1.3.99.3), encoded by WP_024548311.1 or WP_024548422.1.
- (S)-3-Hydroxyoctanoyl-CoA ⇌ H2O + Trans-Oct-2-enoyl-CoA in the cytosol. 3-hydroxyacyl-CoA dehydratase (3-hydroxyoctanoyl-CoA) (EC 4.2.1.74), encoded by ACVBTP_RS12810 [WP_024547551_1] or WP_024547960.1 or WP_024549042.1.
- Dodecanoyl-CoA (n-C12:0CoA) + FAD → Trans-Dodec-2-enoyl-CoA + FADH2 in the cytosol. Acyl-CoA dehydrogenase (dodecanoyl-CoA) (EC 1.3.99.3), encoded by WP_024548311.1 or WP_024548422.1.
- (S)-3-Hydroxydodecanoyl-CoA ⇌ Trans-Dodec-2-enoyl-CoA + H2O in the cytosol. 3-hydroxyacyl-CoA dehydratase (3-hydroxydodecanoyl-CoA) (EC 4.2.1.74), encoded by ACVBTP_RS12810 [WP_024547551_1] or WP_024547960.1 or WP_024549042.1.
- FAD + Tetradecanoyl-CoA (n-C14:0CoA) ⇌ FADH2 + Trans-Tetradec-2-enoyl-CoA in the cytosol. Acyl-CoA dehydrogenase (tetradecanoyl-CoA) (EC 1.3.99.3), encoded by WP_024548311.1 or WP_024548422.1.
- Tetradecenoyl-CoA (n-C14:1CoA) ⇌ Trans-Tetradec-2-enoyl-CoA in the cytosol. 3-cis-2-trans-enoyl-CoA isomerase (EC 5.3.3.8), encoded by ACVBTP_RS12810 [WP_024547551_1] or WP_024549042.1 or WP_024549662.1.
- (S)-3-Hydroxytetradecanoyl-CoA ⇌ H2O + Trans-Tetradec-2-enoyl-CoA in the cytosol. 3-hydroxyacyl-CoA dehydratase (3-hydroxytetradecanoyl-CoA) (EC 4.2.1.74), encoded by ACVBTP_RS12810 [WP_024547551_1] or WP_024547960.1 or WP_024549042.1.
- FAD + Stearoyl-CoA (n-C18:0CoA) ⇌ FADH2 + Trans-Octadec-2-enoyl-CoA in the cytosol. Acyl-CoA dehydrogenase (octadecanoyl-CoA), encoded by WP_024548311.1 or WP_024548422.1.
- Octadecenoyl-CoA (n-C18:1CoA) ⇌ Trans-Octadec-2-enoyl-CoA in the cytosol. 3-cis-2-trans-enoyl-CoA isomerase (EC 5.3.3.8), encoded by ACVBTP_RS12810 [WP_024547551_1] or WP_024549042.1 or WP_024549662.1.
- (S)-3-Hydroxyoctadecanoyl-CoA ⇌ H2O + Trans-Octadec-2-enoyl-CoA in the cytosol. 3-hydroxyacyl-CoA dehydratase (3-hydroxyoctadecanoyl-CoA) (EC 4.2.1.134), encoded by ACVBTP_RS12810 [WP_024547551_1] or WP_024547960.1 or WP_024549042.1.
- Hexadecenoyl-CoA (n-C16:1CoA) ⇌ Trans-Hexadec-2-enoyl-CoA in the cytosol. 3-cis-2-trans-enoyl-CoA isomerase (EC 5.3.3.8), encoded by ACVBTP_RS12810 [WP_024547551_1] or WP_024549042.1 or WP_024549662.1.
- FAD + Palmitoyl-CoA (n-C16:0CoA) ⇌ FADH2 + Trans-Hexadec-2-enoyl-CoA in the cytosol. Acyl-CoA dehydrogenase (hexadecanoyl-CoA) (EC 1.3.99.3), encoded by WP_024548311.1 or WP_024548422.1.
- (S)-3-Hydroxyhexadecanoyl-CoA ⇌ H2O + Trans-Hexadec-2-enoyl-CoA in the cytosol. 3-hydroxyacyl-CoA dehydratase (3-hydroxyhexadecanoyl-CoA) (EC 4.2.1.74), encoded by ACVBTP_RS12810 [WP_024547551_1] or WP_024547960.1 or WP_024549042.1.
- 2 Acetyl-CoA ⇌ Acetoacetyl-CoA + CoA in the cytosol. Acetyl-CoA C-acetyltransferase (EC 2.3.1.9), encoded by WP_024547959.1 or fadA [WP_024549043_1].
- Acetoacetyl-CoA + H+ + NADH ⇌ (S)-3-Hydroxybutanoyl-CoA + NAD+ in the cytosol. 3-hydroxyacyl-CoA dehydrogenase (acetoacetyl-CoA) (EC 1.1.1.35), encoded by WP_024547960.1 or WP_024549042.1.
- (S)-3-Hydroxybutanoyl-CoA + NAD+ → Acetoacetyl-CoA + H+ + NADH in the cytosol. 3-hydroxyacyl-CoA dehydrogenase (acetoacetyl-CoA) (EC 1.1.1.35), encoded by WP_024547960.1 or WP_024549042.1 or WP_024549662.1.
- Acetoacetyl-CoA + CoA → 2 Acetyl-CoA in the cytosol. 3-ketoacyl-CoA thiolase (EC 2.3.1.9), encoded by WP_024547959.1 or fadA [WP_024549043_1].
- Acetyl-CoA + Butanoyl-CoA ⇌ 3-Oxohexanoyl-CoA + CoA in the cytosol. Acetyl-CoA C-acyltransferase (butanoyl-CoA) (r) (EC 2.3.1.9), encoded by WP_024547959.1 or fadA [WP_024549043_1].
- 3-Oxohexanoyl-CoA + H+ + NADH ⇌ (S)-3-Hydroxyhexanoyl-CoA + NAD+ in the cytosol. 3-hydroxyacyl-CoA dehydrogenase (3-oxohexanoyl-CoA) (EC 1.1.1.35), encoded by WP_024547960.1 or WP_024549042.1.
- (S)-3-Hydroxyhexanoyl-CoA + NAD+ → 3-Oxohexanoyl-CoA + H+ + NADH in the cytosol. 3-hydroxyacyl-CoA dehydrogenase (3-oxohexanoyl-CoA) (EC 1.1.1.35), encoded by WP_024547960.1 or WP_024549042.1 or WP_024549662.1.
- Acetyl-CoA + Hexanoyl-CoA (n-C6:0CoA) ⇌ 3-Oxooctanoyl-CoA + CoA in the cytosol. Acetyl-CoA C-acyltransferase (hexanoyl-CoA) (r) (EC 2.3.1.9), encoded by WP_024547959.1 or fadA [WP_024549043_1].
- 3-Oxooctanoyl-CoA + H+ + NADH ⇌ (S)-3-Hydroxyoctanoyl-CoA + NAD+ in the cytosol. 3-hydroxyacyl-CoA dehydrogenase (3-oxooctanoyl-CoA) (EC 1.1.1.35), encoded by WP_024547960.1 or WP_024549042.1.
- (S)-3-Hydroxyoctanoyl-CoA + NAD+ → 3-Oxooctanoyl-CoA + H+ + NADH in the cytosol. 3-hydroxyacyl-CoA dehydrogenase (3-oxooctanoyl-CoA) (EC 1.1.1.35), encoded by WP_024547960.1 or WP_024549042.1 or WP_024549662.1.
- Acetyl-CoA + Octanoyl-CoA (n-C8:0CoA) ⇌ 3-Oxodecanoyl-CoA + CoA in the cytosol. Acetyl-CoA C-acyltransferase (octanoyl-CoA) (r) (EC 2.3.1.9), encoded by WP_024547959.1 or fadA [WP_024549043_1].
- 3-Oxodecanoyl-CoA + H+ + NADH ⇌ (S)-3-Hydroxydecanoyl-CoA + NAD+ in the cytosol. 3-hydroxyacyl-CoA dehydrogenase (3-oxodecanoyl-CoA) (EC 1.1.1.35), encoded by WP_024547960.1 or WP_024549042.1.
- (S)-3-Hydroxydecanoyl-CoA ⇌ Trans-Dec-2-enoyl-CoA + H2O in the cytosol. 3-hydroxyacyl-CoA dehydratase (3-hydroxydecanoyl-CoA) (EC 4.2.1.74), encoded by ACVBTP_RS12810 [WP_024547551_1] or WP_024547960.1 or WP_024549042.1.
- Decanoyl-CoA (n-C10:0CoA) + FAD ⇌ Trans-Dec-2-enoyl-CoA + FADH2 in the cytosol. Acyl-CoA dehydrogenase (decanoyl-CoA) (EC 1.3.99.3), encoded by WP_024548311.1 or WP_024548422.1.
- (S)-3-Hydroxydecanoyl-CoA + NAD+ → 3-Oxodecanoyl-CoA + H+ + NADH in the cytosol. 3-hydroxyacyl-CoA dehydrogenase (3-oxodecanoyl-CoA) (EC 1.1.1.35), encoded by WP_024547960.1 or WP_024549042.1 or WP_024549662.1.
- Acetyl-CoA + Dodecanoyl-CoA (n-C12:0CoA) ⇌ 3-Oxotetradecanoyl-CoA + CoA in the cytosol. Acetyl-CoA C-acyltransferase (dodecanoyl-CoA) (r) (EC 2.3.1.9), encoded by WP_024547959.1 or fadA [WP_024549043_1].
- 3-Oxotetradecanoyl-CoA + H+ + NADH ⇌ (S)-3-Hydroxytetradecanoyl-CoA + NAD+ in the cytosol. 3-hydroxyacyl-CoA dehydrogenase (3-oxotetradecanoyl-CoA) (EC 1.1.1.35), encoded by WP_024547960.1 or WP_024549042.1.
- (S)-3-Hydroxytetradecanoyl-CoA + NAD+ → 3-Oxotetradecanoyl-CoA + H+ + NADH in the cytosol. 3-hydroxyacyl-CoA dehydrogenase (3-oxotetradecanoyl-CoA) (EC 1.1.1.35), encoded by WP_024547960.1 or WP_024549042.1 or WP_024549662.1.
- Acetyl-CoA + Tetradecanoyl-CoA (n-C14:0CoA) ⇌ 3-Oxohexadecanoyl-CoA + CoA in the cytosol. Acetyl-CoA C-acyltransferase (tetradecanoyl-CoA) (r) (EC 2.3.1.9), encoded by WP_024547959.1 or fadA [WP_024549043_1].
- 3-Oxohexadecanoyl-CoA + H+ + NADH ⇌ (S)-3-Hydroxyhexadecanoyl-CoA + NAD+ in the cytosol. 3-hydroxyacyl-CoA dehydrogenase (3-oxohexadecanoyl-CoA) (EC 1.1.1.35), encoded by WP_024547960.1 or WP_024549042.1.
- (S)-3-Hydroxyhexadecanoyl-CoA + NAD+ → 3-Oxohexadecanoyl-CoA + H+ + NADH in the cytosol. 3-hydroxyacyl-CoA dehydrogenase (3-oxohexadecanoyl-CoA) (EC 1.1.1.35), encoded by WP_024547960.1 or WP_024549042.1 or WP_024549662.1.
- 3-Oxooctadecanoyl-CoA + CoA ⇌ Acetyl-CoA + Palmitoyl-CoA (n-C16:0CoA) in the cytosol. Acetyl-CoA acyltransferase (hexadecanoyl-CoA), (r), encoded by WP_024547959.1 or fadA [WP_024549043_1].
- Acetyl-CoA + ATP + Bicarbonate → ADP + H+ + Malonyl-CoA + Phosphate in the cytosol. Acetyl-CoA carboxylase (EC 6.4.1.2), encoded by accB [WP_024548910_1] and accC [WP_024548911_1] and accA [WP_024562481_1] and WP_029696668.1.
- Acyl carrier protein + Malonyl-CoA ⇌ CoA + Malonyl-[acyl-carrier protein] in the cytosol. Malonyl-CoA-ACP transacylase (EC 2.3.1.86), encoded by WP_024549483.1 or WP_024550345.1 or (WP_024549483.1 and acpP [WP_024549485_1]).
- Acetoacetyl-ACP + 14 H+ + 4 Malonyl-[acyl-carrier protein] + 10 NADPH → 4 Acyl carrier protein + 4 CO2 + Dodecanoyl-ACP (n-C12:0ACP) + 5 H2O + 10 NADP+ in the cytosol. Fatty acid biosynthesis (n-C12:0), encoded by (WP_024547435.1 and WP_024547555.1 and fabZ [WP_024549329_1] and WP_024549484.1) or (WP_024547435.1 and WP_024547555.1 and WP_024549484.1 and fabA [WP_024550535_1]) or (WP_024547555.1 and fabZ [WP_024549329_1] and WP_024549484.1 and WP_024549486.1) or (WP_024547555.1 and WP_024549484.1 and WP_024549486.1 and fabA [WP_024550535_1]).
- Acyl carrier protein + Acetyl-CoA ⇌ Acetyl-ACP + CoA in the cytosol. Acetyl-CoA ACP transacylase (EC 2.3.1.86), encoded by WP_024549482.1 or (WP_024549482.1 and acpP [WP_024549485_1]).
- Acetyl-ACP + H+ + Malonyl-[acyl-carrier protein] → Acyl carrier protein + Acetoacetyl-ACP + CO2 in the cytosol. Beta-ketoacyl-ACP synthase (EC 2.3.1.86), encoded by WP_024547435.1 or WP_024549486.1.
- Acetoacetyl-ACP + 17 H+ + 5 Malonyl-[acyl-carrier protein] + 12 NADPH → 5 Acyl carrier protein + 5 CO2 + 6 H2O + Myristoyl-ACP (n-C14:0ACP) + 12 NADP+ in the cytosol. Fatty acid biosynthesis (n-C14:0), encoded by (WP_024547435.1 and WP_024547555.1 and fabZ [WP_024549329_1] and WP_024549484.1) or (WP_024547435.1 and WP_024547555.1 and WP_024549484.1 and fabA [WP_024550535_1]) or (WP_024547555.1 and fabZ [WP_024549329_1] and WP_024549484.1 and WP_024549486.1) or (WP_024547555.1 and WP_024549484.1 and WP_024549486.1 and fabA [WP_024550535_1]).
- Glycerol 3-phosphate + 0.14 Cis-hexadec-9-enoyl-[acyl-carrier protein] (n-C16:1) + 0.04 Myristoyl-ACP (n-C14:0ACP) + Cis-octadec-11-enoyl-[acyl-carrier protein] (n-C18:1) + 0.72 Palmitoyl-ACP (n-C16:0ACP) + 0.1 Cis-tetradec-7-enoyl-[acyl-carrier protein] (n-C14:1) → 2 Acyl carrier protein + 0.02 Phosphatidate (E.coli) in the cytosol. Phosphatidic acid synthase (Ecoli), encoded by WP_024548682.1 and WP_024550143.1.
- CTP + H+ + 0.02 Phosphatidate (E.coli) ⇌ Diphosphate + 0.02 CDPdiacylglycerol (E coli) in the cytosol. CDP-Diacylglycerol synthetase (Ecoli), encoded by WP_024549334.1.
- H2O + 0.02 CDPdiacylglycerol (E coli) → CMP + 2 H+ + 0.02 Phosphatidate (E.coli) in the cytosol. CDP-Diacylglycerol pyrophostatase (Ecoli), encoded by WP_024547483.1.
- Glycerol 3-phosphate + 0.02 CDPdiacylglycerol (E coli) ⇌ CMP + H+ + 0.02 Phosphatidylglycerophosphate (Ecoli) in the cytosol. Phosphatidylglycerol synthase (Ecoli), encoded by pgsA [WP_024549083_1].
- H2O + 0.02 Phosphatidylglycerophosphate (Ecoli) → Phosphate + 0.02 Phosphatidylglycerol (Ecoli) in the cytosol. Phosphatidylglycerol phosphate phosphatase (Ecoli) (EC 3.1.3.27), encoded by WP_024547543.1 or pgpA [WP_029696535_1].
- L-Serine + 0.02 CDPdiacylglycerol (E coli) ⇌ CMP + H+ + 0.02 Phosphatidylserine (Ecoli) in the cytosol. Phosphatidylserine syntase (Ecoli), encoded by WP_024550666.1.
- H+ + 0.02 Phosphatidylserine (Ecoli) → CO2 + 0.02 Phosphatidylethanolamine (ecoli) in the cytosol. Phosphatidylserine decarboxylase (Ecoli) (EC 4.1.1.65), encoded by WP_024547702.1.
- Acetoacetyl-ACP + 16 H+ + 5 Malonyl-[acyl-carrier protein] + 11 NADPH → 5 Acyl carrier protein + 5 CO2 + 6 H2O + 11 NADP+ + Cis-tetradec-7-enoyl-[acyl-carrier protein] (n-C14:1) in the cytosol. Fatty acid biosynthesis (n-C14:1), encoded by WP_024547435.1 and WP_024547555.1 and fabZ [WP_024549329_1] and WP_024549484.1 and fabA [WP_024550535_1].
- Acetoacetyl-ACP + 20 H+ + 6 Malonyl-[acyl-carrier protein] + 14 NADPH → 6 Acyl carrier protein + 6 CO2 + 7 H2O + 14 NADP+ + Palmitoyl-ACP (n-C16:0ACP) in the cytosol. Fatty acid biosynthesis (n-C16:0), encoded by (WP_024547435.1 and WP_024547555.1 and fabZ [WP_024549329_1] and WP_024549484.1) or (WP_024547435.1 and WP_024547555.1 and WP_024549484.1 and fabA [WP_024550535_1]) or (WP_024547555.1 and fabZ [WP_024549329_1] and WP_024549484.1 and WP_024549486.1) or (WP_024547555.1 and WP_024549484.1 and WP_024549486.1 and fabA [WP_024550535_1]).
- Acetoacetyl-ACP + 19 H+ + 6 Malonyl-[acyl-carrier protein] + 13 NADPH → 6 Acyl carrier protein + 6 CO2 + 7 H2O + Cis-hexadec-9-enoyl-[acyl-carrier protein] (n-C16:1) + 13 NADP+ in the cytosol. Fatty acid biosynthesis (n-C16:1), encoded by WP_024547435.1 and WP_024547555.1 and fabZ [WP_024549329_1] and WP_024549484.1 and fabA [WP_024550535_1].
- Acetoacetyl-ACP + 22 H+ + 7 Malonyl-[acyl-carrier protein] + 15 NADPH → 7 Acyl carrier protein + 7 CO2 + 8 H2O + 15 NADP+ + Cis-octadec-11-enoyl-[acyl-carrier protein] (n-C18:1) in the cytosol. Fatty acid biosynthesis (n-C18:1), encoded by WP_024547435.1 and WP_024547555.1 and fabZ [WP_024549329_1] and WP_024549484.1 and WP_024549486.1 and fabA [WP_024550535_1].
- Dodecanoyl-ACP (n-C12:0ACP) + 2 H+ + Malonyl-[acyl-carrier protein] + NADPH → (R)-3-Hydroxytetradecanoyl-[acyl-carrier protein] + Acyl carrier protein + CO2 + NADP+ in the cytosol. 3-hydroxy-myristoyl-ACP synthesis, encoded by (WP_024547435.1 and WP_024549484.1) or (WP_024549484.1 and WP_024549486.1).
- Acetyl-CoA + H+ + Malonyl-[acyl-carrier protein] → Acetoacetyl-ACP + CO2 + CoA in the cytosol. Beta-ketoacyl-ACP synthase (2) (EC 2.3.1.180), encoded by WP_024549482.1.
- H+ + Malonyl-[acyl-carrier protein] → Acetyl-ACP + CO2 in the cytosol. Malonyl-ACP decarboxylase (EC 4.1.1.87), encoded by WP_024547435.1 or (WP_024548080.1 and WP_024548081.1).
- 3-Oxododecanoyl-CoA + CoA → Acetyl-CoA + Decanoyl-CoA (n-C10:0CoA) in the cytosol. Acetyl-CoA C-acyltransferase (decanoyl-CoA) (r) (EC 2.3.1.9), encoded by WP_024547959.1 or fadA [WP_024549043_1].
- 3-Oxododecanoyl-CoA + H+ + NADH ⇌ (S)-3-Hydroxydodecanoyl-CoA + NAD+ in the cytosol. 3-hydroxyacyl-CoA dehydrogenase (3-oxododecanoyl-CoA) (EC 1.1.1.35), encoded by WP_024547960.1 or WP_024549042.1.
- (S)-3-Hydroxydodecanoyl-CoA + NAD+ → 3-Oxododecanoyl-CoA + H+ + NADH in the cytosol. 3-hydroxyacyl-CoA dehydrogenase (3-oxododecanoyl-CoA) (EC 1.1.1.35), encoded by WP_024547960.1 or WP_024549042.1 or WP_024549662.1.
- 3-Oxooctadecanoyl-CoA + H+ + NADH ⇌ (S)-3-Hydroxyoctadecanoyl-CoA + NAD+ in the cytosol. 3-hydroxyacyl-CoA dehydrogenase (3-oxooctadecanoyl-CoA), peroxisomal (EC 1.1.1.35), encoded by WP_024547960.1 or WP_024549042.1.
- (S)-3-Hydroxyoctadecanoyl-CoA + NAD+ → 3-Oxooctadecanoyl-CoA + H+ + NADH in the cytosol. 3-hydroxyacyl-CoA dehydrogenase (3-oxooctadecanoyl-CoA) (EC 1.1.1.35), encoded by WP_024547960.1 or WP_024549042.1 or WP_024549662.1.